# Purine metabolism - Methanocella arvoryzae
KEGG pathway rci00230
Organism: Methanocella arvoryzae (Prokaryotes > Archaea > Methanobacteriota > Methanocella)
Projected from a reference pathway through KEGG orthologs, so not all of it need apply to this organism.
Class: Metabolism > Nucleotide metabolism

[Adenine ribonucleotide biosynthesis, IMP => ADP,ATP (module M00049, complete in this genome)]
1. IMP => N6-(1,2-Dicarboxyethyl)-AMP. GTP + IMP + L-Aspartate <=> GDP + Orthophosphate + N6-(1,2-Dicarboxyethyl)-AMP (R01135, EC 6.3.4.4). Catalysed by adenylosuccinate synthase: purA (RCIX1751).
2. N6-(1,2-Dicarboxyethyl)-AMP => AMP. N6-(1,2-Dicarboxyethyl)-AMP <=> Fumarate + AMP (R01083, EC 4.3.2.2). Catalysed by adenylosuccinate lyase: purB (RCIX2420).
3. AMP <=> ADP. ATP + AMP <=> 2 ADP (R00127, EC 2.7.4.3). Catalysed by adenylate kinase: adk-2 (RCIX2570); adenylate kinase: adk-1 (RCIX2459).
4. ADP <=> ATP. ATP + NDP <=> ADP + Nucleoside triphosphate (R00331, EC 2.7.4.6). Catalysed by nucleoside-diphosphate kinase: ndk (LRC143).

[De novo purine biosynthesis, PRPP + glutamine => IMP (module M00048, partly present)]
1. 5-Phospho-alpha-D-ribose 1-diphosphate + L-Glutamine => 5-Phosphoribosylamine. 5-Phosphoribosylamine + Diphosphate + L-Glutamate <=> L-Glutamine + 5-Phospho-alpha-D-ribose 1-diphosphate + H2O (R01072, EC 2.4.2.14). Catalysed by amidophosphoribosyltransferase: purF (LRC233).
2. 5-Phosphoribosylamine => 5'-Phosphoribosylglycinamide. ATP + 5-Phosphoribosylamine + Glycine <=> ADP + Orthophosphate + 5'-Phosphoribosylglycinamide (R04144, EC 6.3.4.13). Catalysed by phosphoribosylamine---glycine ligase: purD (RCIX513).
3. 5'-Phosphoribosylglycinamide => 5'-Phosphoribosyl-N-formylglycinamide. Formate + ATP + 5'-Phosphoribosylglycinamide <=> ADP + Orthophosphate + 5'-Phosphoribosyl-N-formylglycinamide (R06974, EC 6.3.1.21). Catalysed by phosphoribosylglycinamide formyltransferase 2: RCIX1405.
4. 5'-Phosphoribosyl-N-formylglycinamide => 2-(Formamido)-N1-(5'-phosphoribosyl)acetamidine. ATP + 5'-Phosphoribosyl-N-formylglycinamide + L-Glutamine + H2O <=> ADP + Orthophosphate + 2-(Formamido)-N1-(5'-phosphoribosyl)acetamidine + L-Glutamate (R04463, EC 6.3.5.3). Catalysed by phosphoribosylformylglycinamidine synthase subunit PurQ / glutaminase: purQ (LRC114); phosphoribosylformylglycinamidine synthase subunit PurSL: purL (LRC115).
5. 2-(Formamido)-N1-(5'-phosphoribosyl)acetamidine => Aminoimidazole ribotide. ATP + 2-(Formamido)-N1-(5'-phosphoribosyl)acetamidine <=> ADP + Orthophosphate + Aminoimidazole ribotide (R04208, EC 6.3.3.1). Catalysed by phosphoribosylformylglycinamidine cyclo-ligase: purM (RCIX1823).
6. Aminoimidazole ribotide => 5-Carboxyamino-1-(5-phospho-D-ribosyl)imidazole. Reaction R07404. No gene is listed for this step.
7. 5-Carboxyamino-1-(5-phospho-D-ribosyl)imidazole <=> 1-(5-Phospho-D-ribosyl)-5-amino-4-imidazolecarboxylate (R07405, EC 5.4.99.18). Catalysed by 5-(carboxyamino)imidazole ribonucleotide mutase: RCIX236.
8. 1-(5-Phospho-D-ribosyl)-5-amino-4-imidazolecarboxylate <=> 1-(5'-Phosphoribosyl)-5-amino-4-(N-succinocarboxamide)-imidazole. Reaction R04591. No gene is listed for this step.
9. 1-(5'-Phosphoribosyl)-5-amino-4-(N-succinocarboxamide)-imidazole <=> 1-(5'-Phosphoribosyl)-5-amino-4-imidazolecarboxamide. 1-(5'-Phosphoribosyl)-5-amino-4-(N-succinocarboxamide)-imidazole <=> Fumarate + 1-(5'-Phosphoribosyl)-5-amino-4-imidazolecarboxamide (R04559, EC 4.3.2.2). Catalysed by adenylosuccinate lyase: purB.
10. 1-(5'-Phosphoribosyl)-5-amino-4-imidazolecarboxamide => 1-(5'-Phosphoribosyl)-5-formamido-4-imidazolecarboxamide. Formate + ATP + 1-(5'-Phosphoribosyl)-5-amino-4-imidazolecarboxamide <=> ADP + Orthophosphate + 1-(5'-Phosphoribosyl)-5-formamido-4-imidazolecarboxamide (R06975, EC 6.3.4.23). Catalysed by 5-formaminoimidazole-4-carboxamide-1-(beta)-D-ribofuranosyl 5'-monophosphate synthetase: purP (RCIX2374).
11. 1-(5'-Phosphoribosyl)-5-formamido-4-imidazolecarboxamide <=> IMP. IMP + H2O <=> 1-(5'-Phosphoribosyl)-5-formamido-4-imidazolecarboxamide (R01127, EC 3.5.4.10). Catalysed by IMP cyclohydrolase: purO (RCIX491).

[Guanine ribonucleotide biosynthesis, IMP => GDP,GTP (module M00050, partly present)]
1. IMP => Xanthosine 5'-phosphate. IMP + NAD+ + H2O <=> Xanthosine 5'-phosphate + NADH + H+ (R01130, EC 1.1.1.205). Catalysed by IMP dehydrogenase: guaB-1 (RCIX683).
2. Xanthosine 5'-phosphate => GMP. ATP + Xanthosine 5'-phosphate + Ammonia <=> AMP + Diphosphate + GMP (R01230, EC 6.3.5.2). Catalysed by GMP synthase (glutamine-hydrolysing): guaA-1 (RCIX404), guaA-2 (RCIX1576). Alternatively: ATP + Xanthosine 5'-phosphate + L-Glutamine + H2O <=> AMP + Diphosphate + GMP + L-Glutamate (R01231, EC 6.3.5.2). Catalysed by GMP synthase (glutamine-hydrolysing): guaA-1, guaA-2.
3. GMP <=> GDP. Reaction R00332. No gene is listed for this step.
4. GDP <=> GTP. ATP + GDP <=> ADP + GTP (R00330, EC 2.7.4.6). Catalysed by nucleoside-diphosphate kinase: ndk.

[Further reactions]
IMP => Inosine. IMP + H2O <=> Inosine + Orthophosphate (R01126, EC 3.1.3.5). Catalysed by 5'/3'-nucleotidase: surE (RCIX2221).
AMP => Adenosine. AMP + H2O <=> Adenosine + Orthophosphate (R00183, EC 3.1.3.5). Catalysed by 5'/3'-nucleotidase: surE.
GMP => Guanosine. GMP + H2O <=> Guanosine + Orthophosphate (R01227, EC 3.1.3.5). Catalysed by 5'/3'-nucleotidase: surE.
D-Ribose 5-phosphate => 5-Phospho-alpha-D-ribose 1-diphosphate. ATP + D-Ribose 5-phosphate <=> AMP + 5-Phospho-alpha-D-ribose 1-diphosphate (R01049, EC 2.7.6.1). Catalysed by ribose-phosphate pyrophosphokinase: prsA-1 (RCIX1327), prsA-2 (RCIX2406).
1-(5'-Phosphoribosyl)-5-amino-4-imidazolecarboxamide <=> 5-Amino-4-imidazolecarboxyamide. 1-(5'-Phosphoribosyl)-5-amino-4-imidazolecarboxamide + Diphosphate <=> 5-Amino-4-imidazolecarboxyamide + 5-Phospho-alpha-D-ribose 1-diphosphate (R04378, EC 2.4.2.7). Catalysed by adenine phosphoribosyltransferase: apt (RCIX1545).
dAMP <=> dADP. ATP + dAMP <=> ADP + dADP (R01547, EC 2.7.4.3). Catalysed by adenylate kinase: adk-2; adenylate kinase: adk-1.
dADP <=> dATP. ATP + dADP <=> ADP + dATP (R01137, EC 2.7.4.6). Catalysed by nucleoside-diphosphate kinase: ndk.
dAMP <=> Deoxyadenosine. dAMP + H2O <=> Deoxyadenosine + Orthophosphate (R02088, EC 3.1.3.5). Catalysed by 5'/3'-nucleotidase: surE.
AMP <=> Adenine. AMP + Diphosphate <=> Adenine + 5-Phospho-alpha-D-ribose 1-diphosphate (R00190, EC 2.4.2.7). Catalysed by adenine phosphoribosyltransferase: apt.
AMP => Adenine. AMP + Orthophosphate <=> Adenine + D-Ribose 1,5-bisphosphate (R10836, EC 2.4.2.57). Catalysed by AMP phosphorylase: deoA (RCIX1126).
Xanthosine 5'-phosphate => Xanthosine. Xanthosine 5'-phosphate + H2O <=> Xanthosine + Orthophosphate (R02719, EC 3.1.3.5). Catalysed by 5'/3'-nucleotidase: surE.
ATP => 3',5'-Cyclic AMP. ATP <=> 3',5'-Cyclic AMP + Diphosphate (R00089, EC 4.6.1.1). Catalysed by adenylate cyclase, class 2: cyaB (LRC431).
ATP => dATP. ATP + Formate <=> dATP + CO2 + H2O (R11634, EC 1.1.98.6). Catalysed by ribonucleoside-triphosphate reductase (formate): nrdD (RCIX705).
dGDP <=> dGTP. ATP + dGDP <=> ADP + dGTP (R01857, EC 2.7.4.6). Catalysed by nucleoside-diphosphate kinase: ndk.
dGTP => dGMP. dGTP + H2O <=> dGMP + Diphosphate (R01855, EC 3.6.1.-). Catalysed by XTP/dITP diphosphohydrolase: RCIX834.
dGMP <=> Deoxyguanosine. dGMP + H2O <=> Deoxyguanosine + Orthophosphate (R01968, EC 3.1.3.5). Catalysed by 5'/3'-nucleotidase: surE.
N6-Succino-2-amino-2'-deoxyadenylate => dZMP. N6-Succino-2-amino-2'-deoxyadenylate <=> dZMP + Fumarate (R12851, EC 4.3.2.2). Catalysed by adenylosuccinate lyase: purB.
dZDP => dZTP. dZDP + ATP <=> dZTP + ADP (R12853, EC 2.7.4.6). Catalysed by nucleoside-diphosphate kinase: ndk.
dGTP => Deoxyguanosine. dGTP + H2O <=> Deoxyguanosine + Triphosphate (R01856, EC 3.1.5.1). Catalysed by dGTPase: dgt (LRC530).
GTP => 3',5'-Cyclic GMP. GTP <=> 3',5'-Cyclic GMP + Diphosphate (R00434, EC 4.6.1.1). Catalysed by adenylate cyclase, class 2: cyaB.
GTP => dGTP. GTP + Formate <=> dGTP + CO2 + H2O (R11633, EC 1.1.98.6). Catalysed by ribonucleoside-triphosphate reductase (formate): nrdD.
ITP => IDP. ITP + H2O <=> IDP + Orthophosphate (R00719, EC 3.6.1.73). Catalysed by inosine/xanthosine triphosphatase: RCIX1099.
IDP <=> ITP. ATP + IDP <=> ADP + ITP (R00722, EC 2.7.4.6). Catalysed by nucleoside-diphosphate kinase: ndk.
ITP => IMP. ITP + H2O <=> IMP + Diphosphate (R00720, EC 3.6.1.66). Catalysed by XTP/dITP diphosphohydrolase: RCIX834.
alpha-D-Ribose 1-phosphate <=> D-Ribose 5-phosphate (R01057, EC 5.4.2.2). Catalysed by phosphomannomutase / phosphoglucomutase: pgm-2 (RCIX2409).
XTP => Xanthosine 5'-phosphate. XTP + H2O <=> Xanthosine 5'-phosphate + Diphosphate (R02720, EC 3.6.1.66). Catalysed by XTP/dITP diphosphohydrolase: RCIX834.
dIDP <=> dITP. ATP + dIDP <=> ADP + dITP (R03530, EC 2.7.4.6). Catalysed by nucleoside-diphosphate kinase: ndk.
dITP => 2'-Deoxyinosine 5'-phosphate. dITP + H2O <=> 2'-Deoxyinosine 5'-phosphate + Diphosphate (R03531, EC 3.6.1.66). Catalysed by XTP/dITP diphosphohydrolase: RCIX834.
3'-AMP => Adenosine. 3'-AMP + H2O <=> Adenosine + Orthophosphate (R01562, EC 3.1.3.6). Catalysed by 5'/3'-nucleotidase: surE.
Guanosine 3'-phosphate => Guanosine. Guanosine 3'-phosphate + H2O <=> Guanosine + Orthophosphate (R02148, EC 3.1.3.6). Catalysed by 5'/3'-nucleotidase: surE.
Sulfate => Adenylyl sulfate. ATP + Sulfate <=> Diphosphate + Adenylyl sulfate (R00529, EC 2.7.7.4). Catalysed by sulfate adenylyltransferase: sat (RRC481).
Adenylyl sulfate => 3'-Phosphoadenylyl sulfate. ATP + Adenylyl sulfate <=> ADP + 3'-Phosphoadenylyl sulfate (R00509, EC 2.7.1.25). Catalysed by adenylylsulfate kinase: cysC (RRC41).

[Modules complete in this genome]
Adenine ribonucleotide biosynthesis, IMP => ADP,ATP (M00049)
PRPP biosynthesis, ribose-5P => PRPP (M00005)
Pentose bisphosphate pathway (nucleoside degradation), archaea, nucleoside/NMP => 3-PGA/glycerone phosphate (M00968)
